CTP biosynthesis via de novo pathway in Spirosoma endbachense

Class: Pyrimidine metabolism. Proteins placed by automatic annotation (unreviewed entries).

Sub-pathway: UDP from UMP (UMPK route)
Step 1 of 1: UMP kinase (EC 2.7.4.22). Genes: pyrH (GJR95_23245, A0A6P1W098)
  UMP + ATP = UDP + ADP [RHEA:24400]

Sub-pathway: CTP from UDP
Step 2 of 2: CTP synthase (glutamine hydrolyzing) (EC 6.3.4.2). Genes: pyrG (GJR95_06295, A0A6P1VNH9)
  UTP + L-glutamine + ATP + H2O = CTP + L-glutamate + ADP + phosphate + 2 H(+) [RHEA:26426]
  L-glutamine + H2O = L-glutamate + NH4(+) [RHEA:15889]
  UTP + NH4(+) + ATP = CTP + ADP + phosphate + 2 H(+) [RHEA:16597]
